Organism: Polynucleobacter brandtiae. Proteins placed by automatic annotation (unreviewed entries).

Sub-pathway: pyridoxal 5'-phosphate from pyridoxine 5'-phosphate
Step 1 of 1: pyridoxal 5'-phosphate synthase (EC 1.4.3.5). Genes: pdxH (B0G85_1717, A0A2M8VJE2)
  pyridoxine 5'-phosphate + O2 = pyridoxal 5'-phosphate + H2O2 [RHEA:15149]
  pyridoxamine 5'-phosphate + O2 + H2O = pyridoxal 5'-phosphate + H2O2 + NH4(+) [RHEA:15817]

Pathway: pyridoxal 5'-phosphate salvage (cofactor metabolism) in Polynucleobacter brandtiae.
